Organism: Medicago truncatula
Source: MapMan bin assignment (PLAZA 5.0)

Genes assigned to this bin (2):
- Medtr6g034560
- Medtr4g104360

MapMan bin: Multi-process regulation > TOR (Target Of Rapamycin) signalling > TOR kinase substrates > S6K-dependent protein translation regulator (MRF)
Identifier: 27.10.2.2
Parent bin: Multi-process regulation > TOR (Target Of Rapamycin) signalling > TOR kinase substrates
